A KEGG organism pathway
Organism: Pseudomonas simiae PCL1751 (Prokaryotes > Bacteria > other Gammaproteobacteria > Pseudomonas)
Genes are placed on KEGG's reference pathway by orthology. The organism may not use every step.

[Genes]
  ppk (PF1751_v1c53240): polyphosphate kinase [K00937; EC 2.7.4.1]
  pnp (PF1751_v1c47000): polyribonucleotide nucleotidyltransferase [K00962; EC 2.7.7.8]
  pcnB (PF1751_v1c46900): poly(A) polymerase [K00970; EC 2.7.7.19]
  eno (PF1751_v1c12370): enolase [K01689; EC 4.2.1.11]
  rho (PF1751_v1c53110): transcription termination factor Rho [K03628]
  PF1751_v1c02420: ATP-dependent DNA helicase, RecQ family [K03654; EC 5.6.2.4]
  recQ (PF1751_v1c39610): ATP-dependent DNA helicase RecQ [K03654; EC 5.6.2.4]
  hfq (PF1751_v1c04880): host factor-I protein [K03666]
  rhlB (PF1751_v1c09580): ATP-dependent RNA helicase RhlB [K03732; EC 5.6.2.7]
  dnaK (PF1751_v1c47190): molecular chaperone DnaK [K04043]
  groL (PF1751_v1c44750): chaperonin GroL [K04077; EC 5.6.1.7]
  deaD (PF1751_v1c16950): cold-shock dead-box protein A [K05592; EC 5.6.2.7]
  rne (PF1751_v1c42220): ribonuclease E [K08300; EC 3.1.26.12]
  rppH (PF1751_v1c52350): putative (di)nucleoside polyphosphate hydrolase [K08311; EC 3.6.1.-]
  rhlE (PF1751_v1c47950): ATP-dependent RNA helicase [K11927; EC 5.6.2.7]
  rhlE (PF1751_v1c51460): ATP-dependent RNA helicase [K11927; EC 5.6.2.7]
  rnr (PF1751_v1c04970): ribonuclease R [K12573; EC 3.1.13.1]
  PF1751_v1c27850: hypothetical protein [K22468; EC 2.7.4.34]

The pathway described above: RNA degradation - Pseudomonas simiae PCL1751
KEGG pathway pfw03018
Class: Genetic Information Processing > Folding, sorting and degradation
